D-alanine biosynthesis in Lentzea guizhouensis

Class: Amino-acid biosynthesis. Proteins placed by automatic annotation (unreviewed entries).

Sub-pathway: D-alanine from L-alanine
Step 1 of 1: alanine racemase (EC 5.1.1.1). Genes: BBK82_17865 (A0A1B2HIX8)
  L-alanine = D-alanine [RHEA:20249]
